# Cytoskeleton organisation > microtubular network > microtubule Tubulin heterodimer formation > Augmin gamma-Tubulin Ring Complex recruiting complex > component AUG4

Organism: Spirodela polyrhiza
Source: MapMan bin assignment (PLAZA 5.0)

Genes assigned to this bin (1):
- Spipo3G0090800

Identifier: 20.1.2.2.4
Parent bin: Cytoskeleton organisation > microtubular network > microtubule Tubulin heterodimer formation > Augmin gamma-Tubulin Ring Complex recruiting complex
